One subsystem of EMBL GEMs Aquabacterium parvum B6, a genome-scale metabolic model of Aquabacterium parvum B6: 12 reactions and 10 genes.
The model file names no subsystems; reactions are grouped by the subsystem or pathway that their identifiers have in BiGG, VMH, KEGG or MetaCyc, so a group may be only a fragment of its pathway.

reaction | equation | compartment | EC | gene rule | PMID
Sedoheptulose 1,7-bisphosphate D-glyceraldehyde-3-phosphate-lyase | Sedoheptulose 1,7-bisphosphate ⇌ Dihydroxyacetone phosphate + D-Erythrose 4-phosphate | cytosol | 4.1.2.13 | WP_058086924.1 | -
Transaldolase | Glyceraldehyde 3-phosphate + Sedoheptulose 7-phosphate ⇌ D-Erythrose 4-phosphate + D-Fructose 6-phosphate | cytosol | 2.2.1.2 | WP_058088616.1 | -
Transketolase | D-Erythrose 4-phosphate + D-Xylulose 5-phosphate ⇌ D-Fructose 6-phosphate + Glyceraldehyde 3-phosphate | cytosol | 2.2.1.1 | WP_083506129.1 | -
Transketolase | Alpha-D-Ribose 5-phosphate + D-Xylulose 5-phosphate ⇌ Glyceraldehyde 3-phosphate + Sedoheptulose 7-phosphate | cytosol | 2.2.1.1 | WP_083506129.1 | -
Glucose 6-phosphate dehydrogenase | D-Glucose 6-phosphate + Nicotinamide adenine dinucleotide phosphate ⇌ 6-phospho-D-glucono-1,5-lactone + H+ + Nicotinamide adenine dinucleotide phosphate - reduced | cytosol | 1.1.1.49 | WP_058088615.1 | -
6-phosphogluconolactonase | 6-phospho-D-glucono-1,5-lactone + H2O → 6-Phospho-D-gluconate + H+ | cytosol | 3.1.1.31 | WP_083506088.1 | -
6-phosphogluconate dehydratase | 6-Phospho-D-gluconate → 2-Dehydro-3-deoxy-D-gluconate 6-phosphate + H2O | cytosol | 4.2.1.12 | WP_058086478.1 | -
2-dehydro-3-deoxy-phosphogluconate aldolase | 2-Dehydro-3-deoxy-D-gluconate 6-phosphate → Glyceraldehyde 3-phosphate + Pyruvate | cytosol | 4.1.2.55 | WP_058086479.1 | -
Glucose 6 phosphate isomerase | D-Glucose 6-phosphate ⇌ Beta D glucose 6 phosphate | cytosol | 5.3.1.9 | WP_058088617.1 | -
Beta-D-Glucose-6-phosphate NADP+ 1-oxoreductase | Nicotinamide adenine dinucleotide phosphate + Beta D glucose 6 phosphate → 6-phospho-D-glucono-1,5-lactone + H+ + Nicotinamide adenine dinucleotide phosphate - reduced | cytosol | 1.1.1.49 | WP_058088615.1 | -
Ribose-5-phosphate isomerase | Alpha-D-Ribose 5-phosphate ⇌ D-Ribulose 5-phosphate | cytosol | 5.3.1.6 | WP_058085780.1 | -
Ribulose 5-phosphate 3-epimerase | D-Ribulose 5-phosphate ⇌ D-Xylulose 5-phosphate | cytosol | 5.1.3.1 | WP_058087210.1 | -

Subsystem: Pentose phosphate pathway